Pathway: Fatty acid biosynthesis - Cryptosporidium parvum
KEGG pathway cpv00061
Organism: Cryptosporidium parvum (Eukaryotes > Protists > Alveolates > Apicomplexans)
Genes are placed on KEGG's reference pathway by orthology. The organism may not use every step.
Class: Metabolism > Lipid metabolism

[Reactions]
  Acetyl-CoA <=> Malonyl-CoA. ATP + Acetyl-CoA + HCO3- <=> ADP + Orthophosphate + Malonyl-CoA (R00742, EC 6.4.1.2). Catalysed by acetyl-CoA carboxylase / biotin carboxylase 1: cgd8_3680.
  Hexadecanoic acid => Palmitoyl-CoA. ATP + Hexadecanoic acid + CoA <=> AMP + Palmitoyl-CoA + Diphosphate (R01280, EC 6.2.1.3). Catalysed by long-chain-fatty-acid---CoA ligase: cgd5_3200, cgd3_640, cgd4_3400.
  Long-chain fatty acid => Long-chain acyl-CoA. ATP + Long-chain fatty acid + CoA <=> AMP + Diphosphate + Long-chain acyl-CoA (R00390, EC 6.2.1.3). Catalysed by long-chain-fatty-acid---CoA ligase: cgd5_3200, cgd3_640, cgd4_3400.

[Compounds on the reference map, across all species]
Acetyl-CoA; Malonyl-CoA; Palmitoyl-CoA; Acyl-[acyl-carrier protein]; Acyl-carrier protein; Hexadecanoic acid; Malonate; Long-chain fatty acid; 3-Oxoacyl-[acyl-carrier protein]; trans-2,3-Dehydroacyl-[acyl-carrier protein]; (9Z)-Octadecenoic acid; Oleoyl-[acyl-carrier protein]; Malonyl-[acyl-carrier protein]; (3R)-3-Hydroxyacyl-[acyl-carrier protein]; Octadecanoic acid; Decanoic acid; Dodecanoic acid; Long-chain acyl-CoA; Acetyl-[acyl-carrier protein]; Octadecanoyl-[acyl-carrier protein]; cis-Dec-3-enoyl-[acp]; But-2-enoyl-[acyl-carrier protein]; (3R)-3-Hydroxybutanoyl-[acyl-carrier protein]; (3R)-3-Hydroxydecanoyl-[acyl-carrier protein]; (3R)-3-Hydroxyoctanoyl-[acyl-carrier protein]; (3R)-3-Hydroxypalmitoyl-[acyl-carrier protein]; (3R)-3-Hydroxytetradecanoyl-[acyl-carrier protein]; Dodecanoyl-[acyl-carrier protein]; Acetoacetyl-[acp]; Butyryl-[acp]; 3-Oxohexanoyl-[acp]; (3R)-3-Hydroxyhexanoyl-[acyl-carrier protein]; trans-Hex-2-enoyl-[acp]; Hexanoyl-[acp]; 3-Oxooctanoyl-[acp]; trans-Oct-2-enoyl-[acp]; Octanoyl-[acp]; 3-Oxodecanoyl-[acp]; trans-Dec-2-enoyl-[acp]; Decanoyl-[acp]; 3-Oxododecanoyl-[acp]; (3R)-3-Hydroxydodecanoyl-[acyl-carrier protein]; trans-Dodec-2-enoyl-[acp]; 3-Oxotetradecanoyl-[acp]; trans-Tetradec-2-enoyl-[acp]; Tetradecanoyl-[acp]; 3-Oxohexadecanoyl-[acp]; trans-Hexadec-2-enoyl-[acp]; Hexadecanoyl-[acp]; Octanoic acid; Tetradecanoic acid; (9Z)-Hexadecenoic acid; 3-Oxostearoyl-[acp]; (3R)-3-Hydroxyoctadecanoyl-[acyl-carrier protein]; (2E)-Octadecenoyl-[acp]; Hexadecenoyl-[acyl-carrier protein]; Long-chain acyl-[acyl-carrier protein]; n-7 Unsaturated acyl-[acyl-carrier protein]

[Modules complete in this genome]
  beta-Oxidation, acyl-CoA synthesis (M00086)

[Related pathways]
  Fatty acid elongation; Fatty acid degradation; Glycerolipid metabolism; Glycerophospholipid metabolism; Pyruvate metabolism
